Organism: Allium sativum
Source: MapMan bin assignment (PLAZA 5.0)

Genes assigned to this bin (2):
- Asa4G00291
- Asa2G01285

MapMan bin: Amino acid metabolism > degradation > threonine > threonine dehydratase
Identifier: 4.2.5.2
Parent bin: Amino acid metabolism > degradation > threonine
